LPS core biosynthesis in Thioflexithrix psekupsensis

Class: Bacterial outer membrane biogenesis. Proteins placed by automatic annotation (unreviewed entries).

Member: lipid IVA 3-deoxy-D-manno-octulosonic acid transferase (EC 2.4.99.12). Genes: TPSD3_16040 (A0A251X6H5)
  lipid IVA (E. coli) + CMP-3-deoxy-beta-D-manno-octulosonate = alpha-Kdo-(2->6)-lipid IVA (E. coli) + CMP + H(+) [RHEA:28066]
